# C5-Branched dibasic acid metabolism - Paenibacillus sabinae
KEGG pathway psab00660
Organism: Paenibacillus sabinae (Prokaryotes > Bacteria > Bacilli > Paenibacillus)
Projected from a reference pathway through KEGG orthologs, so not all of it need apply to this organism.
Class: Metabolism > Carbohydrate metabolism

[Isoleucine biosynthesis, pyruvate => 2-oxobutanoate (module M00535, partly present)]
(1) Pyruvate => (R)-2-Methylmalate. Reaction R07399. No gene is listed for this step.
(2) (R)-2-Methylmalate <=> 2-Methylmaleate. (R)-2-Methylmalate <=> 2-Methylmaleate + H2O (R03896, EC 4.2.1.35). Catalysed by 3-isopropylmalate/(R)-2-methylmalate dehydratase large subunit: PSAB_15590; 3-isopropylmalate/(R)-2-methylmalate dehydratase small subunit: PSAB_15585.
(3) 2-Methylmaleate <=> D-erythro-3-Methylmalate. 2-Methylmaleate + H2O <=> D-erythro-3-Methylmalate (R03898, EC 4.2.1.35). Catalysed by 3-isopropylmalate/(R)-2-methylmalate dehydratase large subunit: PSAB_15590; 3-isopropylmalate/(R)-2-methylmalate dehydratase small subunit: PSAB_15585.
(4) D-erythro-3-Methylmalate <=> 2-Oxobutanoate. 2-Oxobutanoate + CO2 + NADH + H+ <=> D-erythro-3-Methylmalate + NAD+ (R00994, EC 1.1.1.85). Catalysed by 3-isopropylmalate dehydrogenase: PSAB_06665.

[Further reactions]
Pyruvate => (S)-2-Acetolactate. (S)-2-Acetolactate + CO2 <=> 2 Pyruvate (R00226, EC 2.2.1.6). Catalysed by acetolactate synthase I/II/III large subunit: PSAB_04105, PSAB_12875, PSAB_06615; acetolactate synthase I/III small subunit: PSAB_06620.
(S)-2-Acetolactate => (R)-Acetoin. (S)-2-Acetolactate <=> (R)-Acetoin + CO2 (R02948, EC 4.1.1.5). Catalysed by acetolactate decarboxylase: PSAB_04100.
Itaconate <=> Itaconyl-CoA. ATP + Itaconate + CoA <=> ADP + Orthophosphate + Itaconyl-CoA (R02404, EC 6.2.1.5). Catalysed by succinyl-CoA synthetase alpha subunit: PSAB_14860; succinyl-CoA synthetase beta subunit: sucC (PSAB_14865).

[Compounds on the reference map, across all species]
Pyruvate; Acetyl-CoA; L-Glutamate; 2-Oxoglutarate; Acetate; Glyoxylate; Propanoyl-CoA; 2-Oxobutanoate; cis-Aconitate; Itaconate; Itaconyl-CoA; 4-Methylene-L-glutamate; (R)-Acetoin; (3S)-Citramalyl-CoA; 4-Methylene-L-glutamine; Mesaconate; 2-Methylmaleate; trans-Aconitate; (R)-2-Methylmalate; (S)-2-Methylmalate; 2-Hydroxyglutarate; Propanoyl phosphate; L-threo-3-Methylaspartate; (S)-2-Acetolactate; L-erythro-3-Methylmalyl-CoA; 2-Methylfumaryl-CoA; L-threo-3-Methylmalate; Methyloxaloacetate; D-threo-3-Methylmalate; D-erythro-3-Methylmalate; Parapyruvate; 4-Hydroxy-4-methylglutamate; 4-Methylene-2-oxoglutarate; 4-Methyl-L-glutamate; 2-Hydroxyparaconate

[Related pathways]
Glycolysis / Gluconeogenesis; Citrate cycle (TCA cycle); Alanine, aspartate and glutamate metabolism; Valine, leucine and isoleucine biosynthesis; Pyruvate metabolism; Propanoate metabolism; Nicotinate and nicotinamide metabolism
